Organism: Salvia bowleyana
Source: MapMan bin assignment (PLAZA 5.0)

Genes assigned to this bin (1):
- SalBow1G4726

MapMan bin: Protein biosynthesis > aminoacyl-tRNA synthetase activities > glutamate-tRNA ligase
Identifier: 17.2.7
Parent bin: Protein biosynthesis > aminoacyl-tRNA synthetase activities
